# Protein homeostasis > ubiquitin-proteasome system > ubiquitin-fold protein conjugation > Cullin-based ubiquitylation complexes > CUL4-DDB1 E3 ubiquitin ligase complexes > COP10-DET1 module > regulator component DET1

Organism: Chara braunii
Source: MapMan bin assignment (PLAZA 5.0)

Genes assigned to this bin (1):
- CBR_g19443

Identifier: 19.2.2.8.3.3.2
Parent bin: Protein homeostasis > ubiquitin-proteasome system > ubiquitin-fold protein conjugation > Cullin-based ubiquitylation complexes > CUL4-DDB1 E3 ubiquitin ligase complexes > COP10-DET1 module
